Fatty acid synthesis in Enterococcus faecalis ERR2230105
Subsystem of AGORA2 Enterococcus faecalis ERR2230105, a genome-scale metabolic model of Enterococcus faecalis ERR2230105, version 2.01. It holds 109 reactions and 6 genes.

1. 2-methylpropionyl-ACPmalonyl-[acyl-carrier-protein] C-acyltransferase (decarboxylating) (3OAS2M3), EC 2.3.1.41
   2-methylpropionyl-ACP,isobutyryl-ACP + H+ + Malonyl-[acyl-carrier protein] → 4-methyl-3-oxo-pentanoyl-ACP + acyl carrier protein + CO2  (cytosol)
   Genes: (ERR2230105.contigs.RAST.CDS.1090 or ERR2230105.contigs.RAST.CDS.145) and ERR2230105.contigs.RAST.CDS.150

2. 4-methyl-3-oxo-pentanoyl-ACPNADP+ oxidoreductase (3OAR4M5), EC 1.1.1.100
   4-methyl-3-oxo-pentanoyl-ACP + H+ + NADPH ⇌ 4-methyl-3-hydroxy-pentanoyl-ACP + NADP+  (cytosol)
   Genes: ERR2230105.contigs.RAST.CDS.146

3. 3-methylbutanoyl-ACPmalonyl-[acyl-carrier-protein] C-acyltransferase (decarboxylating) (3OAS3M4), EC 2.3.1.41
   3-methylbutanoyl-ACP,isovaleryl-ACP + H+ + Malonyl-[acyl-carrier protein] → 5-methyl-3-oxo-hexanoyl-ACP + acyl carrier protein + CO2  (cytosol)
   Genes: ERR2230105.contigs.RAST.CDS.150 and (ERR2230105.contigs.RAST.CDS.145 or ERR2230105.contigs.RAST.CDS.1090)

4. 5-methyl-3-oxo-hexanoyl-ACPNADP+ oxidoreductase (3OAR5M6), EC 1.1.1.100
   5-methyl-3-oxo-hexanoyl-ACP + H+ + NADPH ⇌ 5-methyl-3-hydroxy-hexanoyl-ACP + NADP+  (cytosol)
   Genes: ERR2230105.contigs.RAST.CDS.146

5. 5-methyl-3-hydroxy-hexanoyl-ACP hydro-lyase (3HAD5M6), EC 4.2.1.59
   5-methyl-3-hydroxy-hexanoyl-ACP → 5-methyl-trans-hex-2-enoyl-ACP + H2O  (cytosol)

6. 5-methyl-trans-hex-2-enoyl-ACPNAD+ oxidoreductase (A-specific) (EAR5M6x), EC 1.3.1.9
   5-methyl-trans-hex-2-enoyl-ACP + H+ + NADH → 5-methyl-hexanoyl-ACP + NAD+  (cytosol)
   Genes: ERR2230105.contigs.RAST.CDS.1091

7. 5-methyl-hexanoyl-ACPmalonyl-[acyl-carrier-protein] C-acyltransferase (decarboxylating) (3OAS5M6), EC 2.3.1.41
   5-methyl-hexanoyl-ACP + H+ + Malonyl-[acyl-carrier protein] → 7-methyl-3-oxo-octanoyl-ACP + acyl carrier protein + CO2  (cytosol)
   Genes: (ERR2230105.contigs.RAST.CDS.145 or ERR2230105.contigs.RAST.CDS.1090) and ERR2230105.contigs.RAST.CDS.150

8. 7-methyl-3-oxo-octanoyl-ACPNADP+ oxidoreductase (3OAR7M8), EC 1.1.1.100
   7-methyl-3-oxo-octanoyl-ACP + H+ + NADPH ⇌ 7-methyl-3-hydroxy-octanoyl-ACP + NADP+  (cytosol)
   Genes: ERR2230105.contigs.RAST.CDS.146

9. 7-methyl-3-hydroxy-octanoyl-ACP hydro-lyase (3HAD7M8), EC 4.2.1.59
   7-methyl-3-hydroxy-octanoyl-ACP → 7-methyl-trans-oct-2-enoyl-ACP + H2O  (cytosol)

10. 7-methyl-trans-oct-2-enoyl-ACPNAD+ oxidoreductase (A-specific) (EAR7M8x), EC 1.3.1.9
   7-methyl-trans-oct-2-enoyl-ACP + H+ + NADH → 7-methyl-octanoyl-ACP + NAD+  (cytosol)
   Genes: ERR2230105.contigs.RAST.CDS.1091

11. 7-methyl-octanoyl-ACPmalonyl-[acyl-carrier-protein] C-acyltransferase (decarboxylating) (3OAS7M8), EC 2.3.1.41
   7-methyl-octanoyl-ACP + H+ + Malonyl-[acyl-carrier protein] → 9-methyl-3-oxo-decanoyl-ACP + acyl carrier protein + CO2  (cytosol)
   Genes: ERR2230105.contigs.RAST.CDS.150 and (ERR2230105.contigs.RAST.CDS.145 or ERR2230105.contigs.RAST.CDS.1090)

12. 9-methyl-3-oxo-decanoyl-ACPNADP+ oxidoreductase (3OAR9M10), EC 1.1.1.100
   9-methyl-3-oxo-decanoyl-ACP + H+ + NADPH ⇌ 9-methyl-3-hydroxy-decanoyl-ACP + NADP+  (cytosol)
   Genes: ERR2230105.contigs.RAST.CDS.146

13. 9-methyl-3-hydroxy-decanoyl-ACP hydro-lyase (3HAD9M10), EC 4.2.1.59
   9-methyl-3-hydroxy-decanoyl-ACP → 9-methyl-trans-dec-2-enoyl-ACP + H2O  (cytosol)

14. 9-methyl-trans-dec-2-enoyl-ACPNAD+ oxidoreductase (A-specific) (EAR9M10x), EC 1.3.1.9
   9-methyl-trans-dec-2-enoyl-ACP + H+ + NADH → 9-methyl-decanoyl-ACP + NAD+  (cytosol)
   Genes: ERR2230105.contigs.RAST.CDS.1091

15. 9-methyl-decanoyl-ACPmalonyl-[acyl-carrier-protein] C-acyltransferase (decarboxylating) (3OAS9M10), EC 2.3.1.41
   9-methyl-decanoyl-ACP + H+ + Malonyl-[acyl-carrier protein] → 11-methyl-3-oxo-dodecanoyl-ACP + acyl carrier protein + CO2  (cytosol)
   Genes: (ERR2230105.contigs.RAST.CDS.145 or ERR2230105.contigs.RAST.CDS.1090) and ERR2230105.contigs.RAST.CDS.150

16. 11-methyl-3-oxo-dodecanoyl-ACPNADP+ oxidoreductase (3OAR11M12), EC 1.1.1.100
   11-methyl-3-oxo-dodecanoyl-ACP + H+ + NADPH ⇌ 11-methyl-3-hydroxy-dodecanoyl-ACP + NADP+  (cytosol)
   Genes: ERR2230105.contigs.RAST.CDS.146

17. 11-methyl-3-hydroxy-dodecanoyl-ACP hydro-lyase (3HAD11M12), EC 4.2.1.59
   11-methyl-3-hydroxy-dodecanoyl-ACP → 11-methyl-trans-dodec-2-enoyl-ACP + H2O  (cytosol)

18. 11-methyl-trans-dodec-2-enoyl-ACPNAD+ oxidoreductase (A-specific) (EAR11M12x), EC 1.3.1.9
   11-methyl-trans-dodec-2-enoyl-ACP + H+ + NADH → 11-methyl-dodecanoyl-ACP + NAD+  (cytosol)
   Genes: ERR2230105.contigs.RAST.CDS.1091

19. 11-methyl-dodecanoyl-ACPmalonyl-[acyl-carrier-protein] C-acyltransferase (decarboxylating) (3OAS11M12), EC 2.3.1.41
   11-methyl-dodecanoyl-ACP + H+ + Malonyl-[acyl-carrier protein] → 13-methyl-3-oxo-tetra-decanoyl-ACP + acyl carrier protein + CO2  (cytosol)
   Genes: (ERR2230105.contigs.RAST.CDS.145 or ERR2230105.contigs.RAST.CDS.1090) and ERR2230105.contigs.RAST.CDS.150

20. 13-methyl-3-oxo-tetra-decanoyl-ACPNADP+ oxidoreductase (3OAR13M14), EC 1.1.1.100
   13-methyl-3-oxo-tetra-decanoyl-ACP + H+ + NADPH ⇌ 13-methyl-3-hydroxy-tetra-decanoyl-ACP + NADP+  (cytosol)
   Genes: ERR2230105.contigs.RAST.CDS.146

21. 13-methyl-3-hydroxy-tetra-decanoyl-ACP hydro-lyase (3HAD13M14), EC 4.2.1.59
   13-methyl-3-hydroxy-tetra-decanoyl-ACP → 13-methyl-trans-tetra-dec-2-enoyl-ACP + H2O  (cytosol)

22. 13-methyl-trans-tetra-dec-2-enoyl-ACPNAD+ oxidoreductase (A-specific) (EAR13M14x), EC 1.3.1.9
   13-methyl-trans-tetra-dec-2-enoyl-ACP + H+ + NADH → 13-methyl-tetra-decanoyl-ACP + NAD+  (cytosol)
   Genes: ERR2230105.contigs.RAST.CDS.1091

23. 13-methyl-tetra-decanoyl-ACPmalonyl-[acyl-carrier-protein] C-acyltransferase (decarboxylating) (3OAS13M14), EC 2.3.1.41
   13-methyl-tetra-decanoyl-ACP + H+ + Malonyl-[acyl-carrier protein] → 15-methyl-3-oxo-hexa-decanoyl-ACP + acyl carrier protein + CO2  (cytosol)
   Genes: (ERR2230105.contigs.RAST.CDS.145 or ERR2230105.contigs.RAST.CDS.1090) and ERR2230105.contigs.RAST.CDS.150

24. 15-methyl-3-oxo-hexa-decanoyl-ACPNADP+ oxidoreductase (3OAR15M16), EC 1.1.1.100
   15-methyl-3-oxo-hexa-decanoyl-ACP + H+ + NADPH ⇌ 15-methyl-3-hydroxy-hexa-decanoyl-ACP + NADP+  (cytosol)
   Genes: ERR2230105.contigs.RAST.CDS.146

25. 15-methyl-3-hydroxy-hexa-decanoyl-ACP hydro-lyase (3HAD15M16), EC 4.2.1.59
   15-methyl-3-hydroxy-hexa-decanoyl-ACP → 15-methyl-trans-hexa-dec-2-enoyl-ACP + H2O  (cytosol)

26. 15-methyl-trans-hexa-dec-2-enoyl-ACPNAD+ oxidoreductase (A-specific) (EAR15M16x), EC 1.3.1.9
   15-methyl-trans-hexa-dec-2-enoyl-ACP + H+ + NADH → 15-methyl-hexa-decanoyl-ACP + NAD+  (cytosol)
   Genes: ERR2230105.contigs.RAST.CDS.1091

27. 4-methyl-3-oxo-hexanoyl-ACPmalonyl-[acyl-carrier-protein] C-acyltransferase (decarboxylating) (3OAS4M3O6), EC 2.3.1.41
   2-methylbutanoyl-ACP,2-methylbutyryl-ACP + H+ + Malonyl-[acyl-carrier protein] → 4-methyl-3-oxo-hexanoyl-ACP + acyl carrier protein + CO2  (cytosol)
   Genes: ERR2230105.contigs.RAST.CDS.150 and (ERR2230105.contigs.RAST.CDS.1090 or ERR2230105.contigs.RAST.CDS.145)

28. 4-methyl-3-oxo-hexanoyl-ACPNADP+ oxidoreductase (3OAR4M6), EC 1.1.1.100
   4-methyl-3-oxo-hexanoyl-ACP + H+ + NADPH ⇌ 4-methyl-3-hydroxy-hexanoyl-ACP + NADP+  (cytosol)
   Genes: ERR2230105.contigs.RAST.CDS.146

29. 4-methyl-3-hydroxy-hexanoyl-ACP hydro-lyase (3HAD4M6), EC 4.2.1.59
   4-methyl-3-hydroxy-hexanoyl-ACP → 4-methyl-trans-hex-2-enoyl-ACP + H2O  (cytosol)

30. 4-methyl-trans-hex-2-enoyl-ACPNAD+ oxidoreductase (A-specific) (EAR4M6x), EC 1.3.1.9
   4-methyl-trans-hex-2-enoyl-ACP + H+ + NADH → 4-methyl-hexanoyl-ACP + NAD+  (cytosol)
   Genes: ERR2230105.contigs.RAST.CDS.1091

31. 4-methyl-hexanoyl-ACPmalonyl-[acyl-carrier-protein] C-acyltransferase (decarboxylating) (3OAS4M6), EC 2.3.1.41
   4-methyl-hexanoyl-ACP + H+ + Malonyl-[acyl-carrier protein] → 6-methyl-3-oxo-octanoyl-ACP + acyl carrier protein + CO2  (cytosol)
   Genes: (ERR2230105.contigs.RAST.CDS.1090 or ERR2230105.contigs.RAST.CDS.145) and ERR2230105.contigs.RAST.CDS.150

32. 6-methyl-3-oxo-octanoyl-ACPNADP+ oxidoreductase (3OAR6M8), EC 1.1.1.100
   6-methyl-3-oxo-octanoyl-ACP + H+ + NADPH ⇌ 6-methyl-3-hydroxy-octanoyl-ACP + NADP+  (cytosol)
   Genes: ERR2230105.contigs.RAST.CDS.146

33. 6-methyl-3-hydroxy-octanoyl-ACP hydro-lyase (3HAD6M8), EC 4.2.1.59
   6-methyl-3-hydroxy-octanoyl-ACP → 6-methyl-trans-oct-2-enoyl-ACP + H2O  (cytosol)

34. 6-methyl-trans-oct-2-enoyl-ACPNAD+ oxidoreductase (A-specific) (EAR6M8x), EC 1.3.1.9
   6-methyl-trans-oct-2-enoyl-ACP + H+ + NADH → 6-methyl-octanoyl-ACP + NAD+  (cytosol)
   Genes: ERR2230105.contigs.RAST.CDS.1091

35. 6-methyl-octanoyl-ACPmalonyl-[acyl-carrier-protein] C-acyltransferase (decarboxylating) (3OAS6M8), EC 2.3.1.41
   6-methyl-octanoyl-ACP + H+ + Malonyl-[acyl-carrier protein] → 8-methyl-3-oxo-decanoyl-ACP + acyl carrier protein + CO2  (cytosol)
   Genes: (ERR2230105.contigs.RAST.CDS.145 or ERR2230105.contigs.RAST.CDS.1090) and ERR2230105.contigs.RAST.CDS.150

36. 8-methyl-3-oxo-decanoyl-ACPNADP+ oxidoreductase (3OAR8M10), EC 1.1.1.100
   8-methyl-3-oxo-decanoyl-ACP + H+ + NADPH ⇌ 8-methyl-3-hydroxy-decanoyl-ACP + NADP+  (cytosol)
   Genes: ERR2230105.contigs.RAST.CDS.146

37. 8-methyl-3-hydroxy-decanoyl-ACP hydro-lyase (3HAD8M10), EC 4.2.1.59
   8-methyl-3-hydroxy-decanoyl-ACP → 8-methyl-trans-dec-2-enoyl-ACP + H2O  (cytosol)

38. 8-methyl-trans-dec-2-enoyl-ACPNAD+ oxidoreductase (A-specific) (EAR8M10x), EC 1.3.1.9
   8-methyl-trans-dec-2-enoyl-ACP + H+ + NADH → 8-methyl-decanoyl-ACP + NAD+  (cytosol)
   Genes: ERR2230105.contigs.RAST.CDS.1091

39. 8-methyl-decanoyl-ACPmalonyl-[acyl-carrier-protein] C-acyltransferase (decarboxylating) (3OAS8M10), EC 2.3.1.41
   8-methyl-decanoyl-ACP + H+ + Malonyl-[acyl-carrier protein] → 10-methyl-3-oxo-dodecanoyl-ACP + acyl carrier protein + CO2  (cytosol)
   Genes: (ERR2230105.contigs.RAST.CDS.1090 or ERR2230105.contigs.RAST.CDS.145) and ERR2230105.contigs.RAST.CDS.150

40. 10-methyl-3-oxo-dodecanoyl-ACPNADP+ oxidoreductase (3OAR10M12), EC 1.1.1.100
   10-methyl-3-oxo-dodecanoyl-ACP + H+ + NADPH ⇌ 10-methyl-3-hydroxy-dodecanoyl-ACP + NADP+  (cytosol)
   Genes: ERR2230105.contigs.RAST.CDS.146

41. 10-methyl-3-hydroxy-dodecanoyl-ACP hydro-lyase (3HAD10M12), EC 4.2.1.59
   10-methyl-3-hydroxy-dodecanoyl-ACP → 10-methyl-trans-dodec-2-enoyl-ACP + H2O  (cytosol)

42. 10-methyl-trans-dodec-2-enoyl-ACPNAD+ oxidoreductase (A-specific) (EAR10M12x), EC 1.3.1.9
   10-methyl-trans-dodec-2-enoyl-ACP + H+ + NADH → 10-methyl-dodecanoyl-ACP + NAD+  (cytosol)
   Genes: ERR2230105.contigs.RAST.CDS.1091

43. 10-methyl-dodecanoyl-ACPmalonyl-[acyl-carrier-protein] C-acyltransferase (decarboxylating) (3OAS10M12), EC 2.3.1.41
   10-methyl-dodecanoyl-ACP + H+ + Malonyl-[acyl-carrier protein] → 12-methyl-3-oxo-tetra-decanoyl-ACP + acyl carrier protein + CO2  (cytosol)
   Genes: (ERR2230105.contigs.RAST.CDS.1090 or ERR2230105.contigs.RAST.CDS.145) and ERR2230105.contigs.RAST.CDS.150

44. 12-methyl-3-oxo-tetra-decanoyl-ACPNADP+ oxidoreductase (3OAR12M14), EC 1.1.1.100
   12-methyl-3-oxo-tetra-decanoyl-ACP + H+ + NADPH ⇌ 12-methyl-3-hydroxy-tetra-decanoyl-ACP + NADP+  (cytosol)
   Genes: ERR2230105.contigs.RAST.CDS.146

45. 12-methyl-3-hydroxy-tetra-decanoyl-ACP hydro-lyase (3HAD12M14), EC 4.2.1.59
   12-methyl-3-hydroxy-tetra-decanoyl-ACP → 12-methyl-trans-tetra-dec-2-enoyl-ACP + H2O  (cytosol)

46. 12-methyl-trans-tetra-dec-2-enoyl-ACPNAD+ oxidoreductase (A-specific) (EAR12M14x), EC 1.3.1.9
   12-methyl-trans-tetra-dec-2-enoyl-ACP + H+ + NADH → 12-methyl-tetra-decanoyl-ACP + NAD+  (cytosol)
   Genes: ERR2230105.contigs.RAST.CDS.1091

47. 12-methyl-tetra-decanoyl-ACPmalonyl-[acyl-carrier-protein] C-acyltransferase (decarboxylating) (3OAS12M14), EC 2.3.1.41
   12-methyl-tetra-decanoyl-ACP + H+ + Malonyl-[acyl-carrier protein] → 14-methyl-3-oxo-hexa-decanoyl-ACP + acyl carrier protein + CO2  (cytosol)
   Genes: (ERR2230105.contigs.RAST.CDS.145 or ERR2230105.contigs.RAST.CDS.1090) and ERR2230105.contigs.RAST.CDS.150

48. 14-methyl-3-oxo-hexa-decanoyl-ACPNADP+ oxidoreductase (3OAR14M16), EC 1.1.1.100
   14-methyl-3-oxo-hexa-decanoyl-ACP + H+ + NADPH ⇌ 14-methyl-3-hydroxy-hexa-decanoyl-ACP + NADP+  (cytosol)
   Genes: ERR2230105.contigs.RAST.CDS.146

49. 14-methyl-3-hydroxy-hexa-decanoyl-ACP hydro-lyase (3HAD14M16), EC 4.2.1.59
   14-methyl-3-hydroxy-hexa-decanoyl-ACP → 14-methyl-trans-hexa-dec-2-enoyl-ACP + H2O  (cytosol)

50. 14-methyl-trans-hexa-dec-2-enoyl-ACPNAD+ oxidoreductase (A-specific) (EAR14M16x), EC 1.3.1.9
   14-methyl-trans-hexa-dec-2-enoyl-ACP + H+ + NADH → 14-methyl-hexa-decanoyl-ACP + NAD+  (cytosol)
   Genes: ERR2230105.contigs.RAST.CDS.1091

51. 10-methyl-trans-undec-2-enoyl-ACPNAD+ oxidoreductase (A-specific) (EAR10M11x), EC 1.3.1.9
   10-methyl-trans-undec-2-enoyl-ACP + H+ + NADH → 10-methyl-undecanoyl-ACP + NAD+  (cytosol)
   Genes: ERR2230105.contigs.RAST.CDS.1091

52. 10-methyl-undecanoyl-ACPmalonyl-[acyl-carrier-protein] C-acyltransferase (decarboxylating) (3OAS10M11), EC 2.3.1.41
   10-methyl-undecanoyl-ACP + H+ + Malonyl-[acyl-carrier protein] → 12-methyl-3-oxo-tridecanoyl-ACP + acyl carrier protein + CO2  (cytosol)
   Genes: (ERR2230105.contigs.RAST.CDS.1090 or ERR2230105.contigs.RAST.CDS.145) and ERR2230105.contigs.RAST.CDS.150

53. 12-methyl-3-oxo-tridecanoyl-ACPNADP+ oxidoreductase (3OAR12M13), EC 1.1.1.100
   12-methyl-3-oxo-tridecanoyl-ACP + H+ + NADPH ⇌ 12-methyl-3-hydroxy-tridecanoyl-ACP + NADP+  (cytosol)
   Genes: ERR2230105.contigs.RAST.CDS.146

54. 12-methyl-trans-tridec-2-enoyl-ACPNAD+ oxidoreductase (A-specific) (EAR12M13x), EC 1.3.1.9
   12-methyl-trans-tridec-2-enoyl-ACP + H+ + NADH → 12-methyl-tridecanoyl-ACP + NAD+  (cytosol)
   Genes: ERR2230105.contigs.RAST.CDS.1091

55. 12-methyl-tridecanoyl-ACPmalonyl-[acyl-carrier-protein] C-acyltransferase (decarboxylating) (3OAS12M13), EC 2.3.1.41
   12-methyl-tridecanoyl-ACP + H+ + Malonyl-[acyl-carrier protein] → 14-methyl-3-oxo-pentadecanoyl-ACP + acyl carrier protein + CO2  (cytosol)
   Genes: (ERR2230105.contigs.RAST.CDS.1090 or ERR2230105.contigs.RAST.CDS.145) and ERR2230105.contigs.RAST.CDS.150

56. 14-methyl-3-oxo-pentadecanoyl-ACPNADP+ oxidoreductase (3OAR14M15), EC 1.1.1.100
   14-methyl-3-oxo-pentadecanoyl-ACP + H+ + NADPH ⇌ 14-methyl-3-hydroxy-pentadecanoyl-ACP + NADP+  (cytosol)
   Genes: ERR2230105.contigs.RAST.CDS.146

57. 14-methyl-trans-pentadec-2-enoyl-ACPNAD+ oxidoreductase (A-specific) (EAR14M15x), EC 1.3.1.9
   14-methyl-trans-pentadec-2-enoyl-ACP + H+ + NADH → 14-methyl-pentadecanoyl-ACP + NAD+  (cytosol)
   Genes: ERR2230105.contigs.RAST.CDS.1091

58. 4-methyl-trans-pent-2-enoyl-ACPNAD+ oxidoreductase (A-specific) (EAR4M5x), EC 1.3.1.9
   4-methyl-trans-pent-2-enoyl-ACP + H+ + NADH → 4-methyl-pentanoyl-ACP + NAD+  (cytosol)
   Genes: ERR2230105.contigs.RAST.CDS.1091

59. 4-methyl-pentanoyl-ACPmalonyl-[acyl-carrier-protein] C-acyltransferase (decarboxylating) (3OAS4M5), EC 2.3.1.41
   4-methyl-pentanoyl-ACP + H+ + Malonyl-[acyl-carrier protein] → 6-methyl-3-oxo-heptanoyl-ACP + acyl carrier protein + CO2  (cytosol)
   Genes: ERR2230105.contigs.RAST.CDS.150 and (ERR2230105.contigs.RAST.CDS.145 or ERR2230105.contigs.RAST.CDS.1090)

60. 6-methyl-3-oxo-heptanoyl-ACPNADP+ oxidoreductase (3OAR6M7), EC 1.1.1.100
   6-methyl-3-oxo-heptanoyl-ACP + H+ + NADPH ⇌ 6-methyl-3-hydroxy-heptanoyl-ACP + NADP+  (cytosol)
   Genes: ERR2230105.contigs.RAST.CDS.146

61. 6-methyl-trans-hept-2-enoyl-ACPNAD+ oxidoreductase (A-specific) (EAR6M7x), EC 1.3.1.9
   6-methyl-trans-hept-2-enoyl-ACP + H+ + NADH → 6-methyl-heptanoyl-ACP + NAD+  (cytosol)
   Genes: ERR2230105.contigs.RAST.CDS.1091

62. 6-methyl-heptanoyl-ACPmalonyl-[acyl-carrier-protein] C-acyltransferase (decarboxylating) (3OAS6M7), EC 2.3.1.41
   6-methyl-heptanoyl-ACP + H+ + Malonyl-[acyl-carrier protein] → 8-methyl-3-oxo-nonanoyl-ACP + acyl carrier protein + CO2  (cytosol)
   Genes: (ERR2230105.contigs.RAST.CDS.1090 or ERR2230105.contigs.RAST.CDS.145) and ERR2230105.contigs.RAST.CDS.150

63. 8-methyl-3-oxo-nonanoyl-ACPNADP+ oxidoreductase (3OAR8M9), EC 1.1.1.100
   8-methyl-3-oxo-nonanoyl-ACP + H+ + NADPH ⇌ 8-methyl-3-hydroxy-nonanoyl-ACP + NADP+  (cytosol)
   Genes: ERR2230105.contigs.RAST.CDS.146

64. 8-methyl-trans-non-2-enoyl-ACPNAD+ oxidoreductase (A-specific) (EAR8M9x), EC 1.3.1.9
   8-methyl-trans-non-2-enoyl-ACP + H+ + NADH → 8-methyl-nonanoyl-ACP + NAD+  (cytosol)
   Genes: ERR2230105.contigs.RAST.CDS.1091

65. 8-methyl-nonanoyl-ACPmalonyl-[acyl-carrier-protein] C-acyltransferase (decarboxylating) (3OAS8M9), EC 2.3.1.41
   8-methyl-nonanoyl-ACP + H+ + Malonyl-[acyl-carrier protein] → 10-methyl-3-oxo-undecanoyl-ACP + acyl carrier protein + CO2  (cytosol)
   Genes: (ERR2230105.contigs.RAST.CDS.1090 or ERR2230105.contigs.RAST.CDS.145) and ERR2230105.contigs.RAST.CDS.150

66. 10-methyl-3-oxo-undecanoyl-ACPNADP+ oxidoreductase (3OAR10M11), EC 1.1.1.100
   10-methyl-3-oxo-undecanoyl-ACP + H+ + NADPH ⇌ 10-methyl-3-hydroxy-undecanoyl-ACP + NADP+  (cytosol)
   Genes: ERR2230105.contigs.RAST.CDS.146

67. Fatty-Acid- Coenzyme A Ligase (Tetradecanoate) (FACOAL140i), EC 6.2.1.3
   ATP + CoA + tetradecanoate (n-C14:0) → AMP + Diphosphate + Tetradecanoyl-CoA (n-C14:0CoA)  (cytosol)
   Genes: ERR2230105.contigs.RAST.CDS.982

68. C160 Fatty Acid Activation (FACOAL160i), EC 6.2.1.3
   ATP + CoA + Hexadecanoate (n-C16:0) → AMP + Palmitoyl-CoA (n-C16:0CoA) + Diphosphate  (cytosol)
   Genes: ERR2230105.contigs.RAST.CDS.982

69. Fatty-Acid- Coenzyme A Ligase (Hexadecenoate) (FACOAL161)
   ATP + CoA + Hexadecenoate (n-C16:1) ⇌ AMP + Hexadecenoyl-CoA (n-C16:1CoA) + Diphosphate  (cytosol)
   Genes: ERR2230105.contigs.RAST.CDS.982

70. C180 Fatty Acid Activation (FACOAL180i), EC 6.2.1.3
   ATP + CoA + octadecanoate (n-C18:0) → AMP + Diphosphate + Stearoyl-CoA (n-C18:0CoA)  (cytosol)
   Genes: ERR2230105.contigs.RAST.CDS.982

71. C181 Fatty Acid Activation (FACOAL181i), EC 6.2.1.3
   ATP + CoA + octadecenoate (n-C18:1) → AMP + Octadecenoyl-CoA (n-C18:1CoA) + Diphosphate  (cytosol)
   Genes: ERR2230105.contigs.RAST.CDS.982

72. fatty-acid--CoA ligase (ANTEISO15) (FACOALAI15), EC 6.2.1.3
   ATP + CoA + Fatty acid (Anteiso-C15:0) ⇌ fa4coa,Anteiso-C15:0 CoA Anteisopentadecanoyl-CoA + AMP + Diphosphate  (cytosol)
   Genes: ERR2230105.contigs.RAST.CDS.982

73. fatty-acid--CoA ligase (ANTEISO17) (FACOALAI17), EC 6.2.1.3
   ATP + CoA + Fatty acid (Anteiso-C17:0) ⇌ fa12coa,Anteiso-C17:0 CoA Anteisoheptadecanoyl-CoA + AMP + Diphosphate  (cytosol)
   Genes: ERR2230105.contigs.RAST.CDS.982

74. fatty-acid--CoA ligase (ISO14) (FACOALI14), EC 6.2.1.3
   ATP + CoA + Fatty acid (Iso-C14:0) ⇌ AMP + fa1coa,Iso-C14:0 CoA Isotetradecanoyl-CoA + Diphosphate  (cytosol)
   Genes: ERR2230105.contigs.RAST.CDS.982

75. fatty-acid--CoA ligase (ISO15) (FACOALI15), EC 6.2.1.3
   ATP + CoA + Fatty acid (Iso-C15:0) ⇌ AMP + fa3coa,Iso-C15:0 CoA Isopentadecanoyl-CoA + Diphosphate  (cytosol)
   Genes: ERR2230105.contigs.RAST.CDS.982

76. fatty-acid--CoA ligase (ISO16) (FACOALI16), EC 6.2.1.3
   ATP + CoA + Fatty acid (iso-C16:0) ⇌ AMP + fa6coa,Iso-C16:0 CoA Isohexadecanoyl-CoA + Diphosphate  (cytosol)
   Genes: ERR2230105.contigs.RAST.CDS.982

77. fatty-acid--CoA ligase (ISO17) (FACOALI17), EC 6.2.1.3
   ATP + CoA + Fatty acid (Iso-C17:0) ⇌ AMP + fa11coa, Iso-C17:0 CoA Isoheptadecanoyl-CoA + Diphosphate  (cytosol)
   Genes: ERR2230105.contigs.RAST.CDS.982

78. beta-ketoacyl-ACP synthase (KAS14), EC 2.3.1.41
   Acetyl-ACP + H+ + Malonyl-[acyl-carrier protein] → acyl carrier protein + Acetoacetyl-ACP + CO2  (cytosol)
   Genes: ERR2230105.contigs.RAST.CDS.150 and (ERR2230105.contigs.RAST.CDS.1090 or ERR2230105.contigs.RAST.CDS.145)

79. 3-oxoacyl-[acyl-carrier-protein] reductase (n-C4:0) (3OAR40), EC 1.1.1.100
   Acetoacetyl-ACP + H+ + NADPH ⇌ (3R)-3-Hydroxyacyl-[acyl-carrier protein] + NADP+  (cytosol)
   Genes: ERR2230105.contigs.RAST.CDS.146

80. 3-hydroxyacyl-[acyl-carrier-protein] dehydratase (n-C4:0) (3HAD40), EC 4.2.1.59
   (3R)-3-Hydroxyacyl-[acyl-carrier protein] → But-2-enoyl-[acyl-carrier protein] + H2O  (cytosol)

81. enoyl-[acyl-carrier-protein] reductase (NADH) (n-C4:0) (EAR40x), EC 1.3.1.9
   But-2-enoyl-[acyl-carrier protein] + H+ + NADH → Butyryl-ACP (n-C4:0ACP) + NAD+  (cytosol)
   Genes: ERR2230105.contigs.RAST.CDS.1091

82. 3-oxoacyl-[acyl-carrier-protein] synthase (n-C6:0) (3OAS60), EC 2.3.1.41
   Butyryl-ACP (n-C4:0ACP) + H+ + Malonyl-[acyl-carrier protein] → 3-Oxohexanoyl-[acyl-carrier protein] + acyl carrier protein + CO2  (cytosol)
   Genes: ERR2230105.contigs.RAST.CDS.150 and (ERR2230105.contigs.RAST.CDS.1090 or ERR2230105.contigs.RAST.CDS.145)

83. 3-oxoacyl-[acyl-carrier-protein] reductase (n-C6:0) (3OAR60), EC 1.1.1.100
   3-Oxohexanoyl-[acyl-carrier protein] + H+ + NADPH ⇌ (R)-3-Hydroxyhexanoyl-[acyl-carrier protein] + NADP+  (cytosol)
   Genes: ERR2230105.contigs.RAST.CDS.146

84. 3-hydroxyacyl-[acyl-carrier-protein] dehydratase (n-C6:0) (3HAD60), EC 4.2.1.59
   (R)-3-Hydroxyhexanoyl-[acyl-carrier protein] → H2O + trans-Hex-2-enoyl-[acyl-carrier protein]  (cytosol)

85. enoyl-[acyl-carrier-protein] reductase (NADH) (n-C6:0) (EAR60x), EC 1.3.1.9
   H+ + NADH + trans-Hex-2-enoyl-[acyl-carrier protein] → Hexanoyl-ACP (n-C6:0ACP) + NAD+  (cytosol)
   Genes: ERR2230105.contigs.RAST.CDS.1091

86. 3-oxoacyl-[acyl-carrier-protein] synthase (n-C8:0) (3OAS80), EC 2.3.1.41
   H+ + Hexanoyl-ACP (n-C6:0ACP) + Malonyl-[acyl-carrier protein] → 3-Oxooctanoyl-[acyl-carrier protein] + acyl carrier protein + CO2  (cytosol)
   Genes: (ERR2230105.contigs.RAST.CDS.145 or ERR2230105.contigs.RAST.CDS.1090) and ERR2230105.contigs.RAST.CDS.150

87. 3-oxoacyl-[acyl-carrier-protein] reductase (n-C8:0) (3OAR80), EC 1.1.1.100
   3-Oxooctanoyl-[acyl-carrier protein] + H+ + NADPH ⇌ (R)-3-Hydroxyoctanoyl-[acyl-carrier protein] + NADP+  (cytosol)
   Genes: ERR2230105.contigs.RAST.CDS.146

88. 3-hydroxyacyl-[acyl-carrier-protein] dehydratase (n-C8:0) (3HAD80), EC 4.2.1.59
   (R)-3-Hydroxyoctanoyl-[acyl-carrier protein] → H2O + trans-Oct-2-enoyl-[acyl-carrier protein]  (cytosol)

89. enoyl-[acyl-carrier-protein] reductase (NADH) (n-C8:0) (EAR80x), EC 1.3.1.9
   H+ + NADH + trans-Oct-2-enoyl-[acyl-carrier protein] → NAD+ + Octanoyl-ACP (n-C8:0ACP)  (cytosol)
   Genes: ERR2230105.contigs.RAST.CDS.1091

90. 3-oxoacyl-[acyl-carrier-protein] synthase (n-C10:0) (3OAS100), EC 2.3.1.41
   H+ + Malonyl-[acyl-carrier protein] + Octanoyl-ACP (n-C8:0ACP) → 3-Oxodecanoyl-[acyl-carrier protein] + acyl carrier protein + CO2  (cytosol)
   Genes: ERR2230105.contigs.RAST.CDS.150 and (ERR2230105.contigs.RAST.CDS.145 or ERR2230105.contigs.RAST.CDS.1090)

91. 3-oxoacyl-[acyl-carrier-protein] reductase (n-C10:0) (3OAR100), EC 1.1.1.100
   3-Oxodecanoyl-[acyl-carrier protein] + H+ + NADPH ⇌ (R)-3-Hydroxydecanoyl-[acyl-carrier protein] + NADP+  (cytosol)
   Genes: ERR2230105.contigs.RAST.CDS.146

92. 3-hydroxyacyl-[acyl-carrier-protein] dehydratase (n-C10:0) (3HAD100), EC 4.2.1.59
   (R)-3-Hydroxydecanoyl-[acyl-carrier protein] → H2O + trans-Dec-2-enoyl-[acyl-carrier protein]  (cytosol)

93. enoyl-[acyl-carrier-protein] reductase (NADH) (n-C10:0) (EAR100x), EC 1.3.1.9
   H+ + NADH + trans-Dec-2-enoyl-[acyl-carrier protein] → Decanoyl-ACP (n-C10:0ACP) + NAD+  (cytosol)
   Genes: ERR2230105.contigs.RAST.CDS.1091

94. 3-oxoacyl-[acyl-carrier-protein] synthase (n-C12:0) (3OAS120), EC 2.3.1.41
   Decanoyl-ACP (n-C10:0ACP) + H+ + Malonyl-[acyl-carrier protein] → 3-Oxododecanoyl-[acyl-carrier protein] + acyl carrier protein + CO2  (cytosol)
   Genes: (ERR2230105.contigs.RAST.CDS.145 or ERR2230105.contigs.RAST.CDS.1090) and ERR2230105.contigs.RAST.CDS.150

95. 3-oxoacyl-[acyl-carrier-protein] reductase (n-C12:0) (3OAR120), EC 1.1.1.100
   3-Oxododecanoyl-[acyl-carrier protein] + H+ + NADPH ⇌ (R)-3-Hydroxydodecanoyl-[acyl-carrier protein] + NADP+  (cytosol)
   Genes: ERR2230105.contigs.RAST.CDS.146

96. 3-hydroxyacyl-[acyl-carrier-protein] dehydratase (n-C12:0) (3HAD120), EC 4.2.1.59
   (R)-3-Hydroxydodecanoyl-[acyl-carrier protein] → H2O + trans-Dodec-2-enoyl-[acyl-carrier protein]  (cytosol)

97. enoyl-[acyl-carrier-protein] reductase (NADH) (n-C12:0) (EAR120x), EC 1.3.1.9
   H+ + NADH + trans-Dodec-2-enoyl-[acyl-carrier protein] → Dodecanoyl-ACP (n-C12:0ACP) + NAD+  (cytosol)
   Genes: ERR2230105.contigs.RAST.CDS.1091

98. 3-oxoacyl-[acyl-carrier-protein] synthase (n-C14:0) (3OAS140), EC 2.3.1.41
   Dodecanoyl-ACP (n-C12:0ACP) + H+ + Malonyl-[acyl-carrier protein] → 3-Oxotetradecanoyl-[acyl-carrier protein] + acyl carrier protein + CO2  (cytosol)
   Genes: (ERR2230105.contigs.RAST.CDS.1090 or ERR2230105.contigs.RAST.CDS.145) and ERR2230105.contigs.RAST.CDS.150

99. 3-oxoacyl-[acyl-carrier-protein] reductase (n-C14:0) (3OAR140), EC 1.1.1.100
   3-Oxotetradecanoyl-[acyl-carrier protein] + H+ + NADPH ⇌ (R)-3-Hydroxytetradecanoyl-[acyl-carrier protein] + NADP+  (cytosol)
   Genes: ERR2230105.contigs.RAST.CDS.146

100. 3-hydroxyacyl-[acyl-carrier-protein] dehydratase (n-C14:0) (3HAD140), EC 4.2.1.59
   (R)-3-Hydroxytetradecanoyl-[acyl-carrier protein] → H2O + trans-Tetradec-2-enoyl-[acyl-carrier protein]  (cytosol)

101. enoyl-[acyl-carrier-protein] reductase (NADH) (n-C14:0) (EAR140x), EC 1.3.1.9
   H+ + NADH + trans-Tetradec-2-enoyl-[acyl-carrier protein] → Myristoyl-ACP (n-C14:0ACP) + NAD+  (cytosol)
   Genes: ERR2230105.contigs.RAST.CDS.1091

102. 3-oxoacyl-[acyl-carrier-protein] synthase (n-C16:0) (3OAS160), EC 2.3.1.41
   H+ + Malonyl-[acyl-carrier protein] + Myristoyl-ACP (n-C14:0ACP) → 3-Oxohexadecanoyl-[acyl-carrier protein] + acyl carrier protein + CO2  (cytosol)
   Genes: (ERR2230105.contigs.RAST.CDS.145 or ERR2230105.contigs.RAST.CDS.1090) and ERR2230105.contigs.RAST.CDS.150

103. 3-oxoacyl-[acyl-carrier-protein] reductase (n-C16:0) (3OAR160), EC 1.1.1.100
   3-Oxohexadecanoyl-[acyl-carrier protein] + H+ + NADPH ⇌ R-3-hydroxypalmitoyl-[acyl-carrier protein] + NADP+  (cytosol)
   Genes: ERR2230105.contigs.RAST.CDS.146

104. 3-hydroxyacyl-[acyl-carrier-protein] dehydratase (n-C16:0) (3HAD160), EC 4.2.1.59
   R-3-hydroxypalmitoyl-[acyl-carrier protein] → H2O + trans-Hexadec-2-enoyl-[acyl-carrier protein]  (cytosol)

105. enoyl-[acyl-carrier-protein] reductase (NADH) (n-C16:0) (EAR160x), EC 1.3.1.9
   H+ + NADH + trans-Hexadec-2-enoyl-[acyl-carrier protein] → NAD+ + Palmitoyl-ACP (n-C16:0ACP)  (cytosol)
   Genes: ERR2230105.contigs.RAST.CDS.1091

106. 3-oxoacyl-[acyl-carrier-protein] synthase (n-C18:0) (3OAS180), EC 2.3.1.41
   H+ + Malonyl-[acyl-carrier protein] + Palmitoyl-ACP (n-C16:0ACP) → 3-Oxooctadecanoyl-[acyl-carrier protein] + acyl carrier protein + CO2  (cytosol)
   Genes: ERR2230105.contigs.RAST.CDS.150 and (ERR2230105.contigs.RAST.CDS.1090 or ERR2230105.contigs.RAST.CDS.145)

107. 3-oxoacyl-[acyl-carrier-protein] reductase (n-C18:0) (3OAR180), EC 1.1.1.100
   3-Oxooctadecanoyl-[acyl-carrier protein] + H+ + NADPH ⇌ (R)-3-Hydroxyoctadecanoyl-[acyl-carrier protein] + NADP+  (cytosol)
   Genes: ERR2230105.contigs.RAST.CDS.146

108. 3-hydroxyacyl-[acyl-carrier-protein] dehydratase (n-C18:0) (3HAD180), EC 4.2.1.59
   (R)-3-Hydroxyoctadecanoyl-[acyl-carrier protein] → H2O + trans-octadec-2-enoyl-[acyl-carrier protein]  (cytosol)

109. enoyl-[acyl-carrier-protein] reductase (NADH) (n-C18:0) (EAR180x), EC 1.3.1.9
   H+ + NADH + trans-octadec-2-enoyl-[acyl-carrier protein] → NAD+ + Octadecanoyl-ACP (n-C18:0ACP)  (cytosol)
   Genes: ERR2230105.contigs.RAST.CDS.1091